Organism: Kutzneria albida DSM 43870, genome GCF_000525635.1 (Actinomycetota); 14 of 15 orthologous groups of one pathway present.

- NuoB, NADH:ubiquinone oxidoreductase 20 kD subunit (chain B) or related Fe-S oxidoreductase (COG0377; EC 7.1.1.2): KALB_RS40675 (WP_035976903.1, 146 aa), KALB_RS40805 (WP_025361453.1, 218 aa)
  a ubiquinone + NADH + 5 H(+)(in) = a ubiquinol + NAD(+) + 4 H(+)(out)
- NuoD, NADH:ubiquinone oxidoreductase 49 kD subunit (chain D) (COG0649; EC 7.1.1.2): KALB_RS01870 (WP_025354026.1, 380 aa), KALB_RS40795 (WP_025361451.1, 439 aa)
  a ubiquinone + NADH + 5 H(+)(in) = a ubiquinol + NAD(+) + 4 H(+)(out)
- NuoK, NADH:ubiquinone oxidoreductase subunit 11 or 4L (chain K) (COG0713; EC 7.1.1.2): KALB_RS40760 (WP_025361444.1, 99 aa)
  a ubiquinone + NADH + 5 H(+)(in) = a ubiquinol + NAD(+) + 4 H(+)(out)
- NuoA, NADH:ubiquinone oxidoreductase subunit 3 (chain A) (COG0838; EC 7.1.1.2): KALB_RS40810 (WP_042223125.1, 133 aa)
  a ubiquinone + NADH + 5 H(+)(in) = a ubiquinol + NAD(+) + 4 H(+)(out)
- NuoJ, NADH:ubiquinone oxidoreductase subunit 6 (chain J) (COG0839; EC 7.1.1.2): KALB_RS40765 (WP_030108381.1, 277 aa)
  a ubiquinone + NADH + 5 H(+)(in) = a ubiquinol + NAD(+) + 4 H(+)(out)
- NuoC, NADH:ubiquinone oxidoreductase 27 kD subunit (chain C) (COG0852; EC 7.1.1.2): KALB_RS40670 (WP_025361426.1, 194 aa), KALB_RS40800 (WP_236650425.1, 209 aa)
  a ubiquinone + NADH + 5 H(+)(in) = a ubiquinol + NAD(+) + 4 H(+)(out)
- NuoH, NADH:ubiquinone oxidoreductase subunit 1 (chain H) (COG1005; EC 7.1.1.2): KALB_RS40775 (WP_025361447.1, 451 aa)
  a ubiquinone + NADH + 5 H(+)(in) = a ubiquinol + NAD(+) + 4 H(+)(out)
- NuoN, NADH:ubiquinone oxidoreductase subunit 2 (chain N) (COG1007; EC 7.1.1.2): KALB_RS40745 (WP_025361441.1, 505 aa)
  a ubiquinone + NADH + 5 H(+)(in) = a ubiquinol + NAD(+) + 4 H(+)(out)
- NuoM, NADH:ubiquinone oxidoreductase subunit 4 (chain M) (COG1008; EC 7.1.1.2): KALB_RS40750 (WP_030108379.1, 522 aa)
  a ubiquinone + NADH + 5 H(+)(in) = a ubiquinol + NAD(+) + 4 H(+)(out)
- NuoL, Membrane H+-translocase/NADH:ubiquinone oxidoreductase subunit 5 (chain L)/Multisubunit Na+/H+ antiporter, MnhA subunit (COG1009; EC 7.1.1.2): KALB_RS40755 (WP_025361443.1, 652 aa)
  a ubiquinone + NADH + 5 H(+)(in) = a ubiquinol + NAD(+) + 4 H(+)(out)
- NuoG, NADH dehydrogenase/NADH:ubiquinone oxidoreductase 75 kD subunit (chain G) (COG1034; EC 7.1.1.2): KALB_RS40780 (WP_025361448.1, 824 aa)
  a ubiquinone + NADH + 5 H(+)(in) = a ubiquinol + NAD(+) + 4 H(+)(out)
- NuoI, Formate hydrogenlyase subunit 6/NADH:ubiquinone oxidoreductase 23 kD subunit (chain I) (COG1143; EC 7.1.1.2): KALB_RS40665 (WP_025361425.1, 162 aa), KALB_RS40770 (WP_025361446.1, 176 aa)
  a ubiquinone + NADH + 5 H(+)(in) = a ubiquinol + NAD(+) + 4 H(+)(out)
- NuoF, NADH:ubiquinone oxidoreductase, NADH-binding 51 kD subunit (chain F) (COG1894; EC 7.1.1.2): KALB_RS16065 (WP_051913134.1, 358 aa), KALB_RS40785 (WP_030108213.1, 433 aa)
  a ubiquinone + NADH + 5 H(+)(in) = a ubiquinol + NAD(+) + 4 H(+)(out)
- NuoE, NADH:ubiquinone oxidoreductase 24 kD subunit (chain E) (COG1905; EC 7.1.1.2): KALB_RS40790 (WP_025361450.1, 251 aa)
  a ubiquinone + NADH + 5 H(+)(in) = a ubiquinol + NAD(+) + 4 H(+)(out)
Not found in this genome: NDUFA12 (COG3761)

Pathway or system: NADH dehydrogenase.
